Protein lipoylation via endogenous pathway in Paenibacillus selenitireducens

Class: Protein modification. Proteins placed by automatic annotation (unreviewed entries).

Sub-pathway: protein N(6)-(lipoyl)lysine from octanoyl-[acyl-carrier-protein]
Step 1 of 2: lipoyl(octanoyl) transferase (EC 2.3.1.181). Genes: lipB (BVG16_03375, A0A1T2XNR7)
  octanoyl-[ACP] + L-lysyl-[protein] = N(6)-octanoyl-L-lysyl-[protein] + holo-[ACP] + H(+) [RHEA:17665]
